Pathway: Pyrimidine metabolism - Roseivivax marinus
KEGG pathway rmh00240
Organism: Roseivivax marinus (Prokaryotes > Bacteria > Alphaproteobacteria > Roseivivax)
The steps and any description are KEGG's general ones. This genome's genes are matched to them by orthology.
Class: Metabolism > Nucleotide metabolism

Pyrimidine degradation, uracil => beta-alanine, thymine => 3-aminoisobutanoate (module M00046, complete in this genome):
Step 1: Uracil <=> 5,6-Dihydrouracil. 5,6-Dihydrouracil + NAD+ <=> Uracil + NADH + H+ (R00977, EC 1.3.1.1). Catalysed by dihydropyrimidine dehydrogenase (NAD+) subunit PreT: LVO79_01990; dihydropyrimidine dehydrogenase (NAD+) subunit PreA: preA (LVO79_02000).
Step 2: 5,6-Dihydrouracil <=> 3-Ureidopropionate. 5,6-Dihydrouracil + H2O <=> 3-Ureidopropionate (R02269, EC 3.5.2.2). Catalysed by dihydropyrimidinase: hydA (LVO79_02030).
Step 3: 3-Ureidopropionate => beta-Alanine. 3-Ureidopropionate + H2O <=> beta-Alanine + CO2 + Ammonia (R00905, EC 3.5.1.6). Catalysed by beta-ureidopropionase / N-carbamoyl-L-amino-acid hydrolase: LVO79_02020, LVO79_18995.
Step 4: New starting compound: Thymine <=> (R)-5,6-Dihydrothymine. (R)-5,6-Dihydrothymine + NAD+ <=> Thymine + NADH + H+ (R11026, EC 1.3.1.1). Catalysed by dihydropyrimidine dehydrogenase (NAD+) subunit PreT: LVO79_01990; dihydropyrimidine dehydrogenase (NAD+) subunit PreA: preA.
Step 5: (R)-5,6-Dihydrothymine <=> (R)-3-Ureidoisobutyrate. (R)-5,6-Dihydrothymine + H2O <=> (R)-3-Ureidoisobutyrate (R03055, EC 3.5.2.2). Catalysed by dihydropyrimidinase: hydA.
Step 6: (R)-3-Ureidoisobutyrate => (R)-3-Amino-2-methylpropanoate. (R)-3-Ureidoisobutyrate + H2O <=> (R)-3-Amino-2-methylpropanoate + CO2 + Ammonia (R04666, EC 3.5.1.6). Catalysed by beta-ureidopropionase / N-carbamoyl-L-amino-acid hydrolase: LVO79_02020, LVO79_18995.

Pyrimidine deoxyribonucleotide biosynthesis, UDP => dTTP (module M00938, complete in this genome):
Step 1: UDP => dUDP. dUDP + Thioredoxin disulfide + H2O <=> Thioredoxin + UDP (R02018, EC 1.17.4.1). Catalysed by ribonucleoside-diphosphate reductase alpha chain: LVO79_08600, LVO79_09735, nrdE (LVO79_20505); ribonucleoside-diphosphate reductase beta chain: nrdF (LVO79_20510).
Step 2: dUDP <=> dUTP. ATP + dUDP <=> ADP + dUTP (R02331, EC 2.7.4.6). Catalysed by nucleoside-diphosphate kinase: ndk (LVO79_06805).
Step 3: dUTP => dUMP. dUTP + H2O <=> dUMP + Diphosphate (R02100, EC 3.6.1.23). Catalysed by dUTP diphosphatase: dut (LVO79_13285).
Step 4: dUMP => dTMP. 5,10-Methylenetetrahydrofolate + dUMP + NADPH + H+ <=> Tetrahydrofolate + dTMP + NADP+ (R06613, EC 2.1.1.148). Catalysed by thymidylate synthase (FAD): thyX (LVO79_02145).
Step 5: dTMP => dTDP. ATP + dTMP <=> ADP + dTDP (R02094, EC 2.7.4.9). Catalysed by dTMP kinase: tmk (LVO79_09605).
Step 6: dTDP <=> dTTP. ATP + dTDP <=> ADP + dTTP (R02093, EC 2.7.4.6). Catalysed by nucleoside-diphosphate kinase: ndk.

Pyrimidine ribonucleotide biosynthesis, UMP => UDP/UTP,CDP/CTP (module M00052, complete in this genome):
Step 1: UMP <=> UDP. ATP + UMP <=> ADP + UDP (R00158, EC 2.7.4.22). Catalysed by uridylate kinase: pyrH (LVO79_05350).
Step 2: UDP <=> UTP. ATP + UDP <=> ADP + UTP (R00156, EC 2.7.4.6). Catalysed by nucleoside-diphosphate kinase: ndk.
Step 3: UTP => CTP. ATP + UTP + Ammonia <=> ADP + Orthophosphate + CTP (R00571, EC 6.3.4.2). Catalysed by CTP synthase: LVO79_13715. Alternatively: ATP + UTP + L-Glutamine + H2O <=> ADP + Orthophosphate + CTP + L-Glutamate (R00573, EC 6.3.4.2). Catalysed by CTP synthase: LVO79_13715.
Step 4: CTP <=> CDP. ATP + CDP <=> ADP + CTP (R00570, EC 2.7.4.6). Catalysed by nucleoside-diphosphate kinase: ndk.

Deoxyribonucleotide biosynthesis, ADP/GDP/CDP/UDP => dATP/dGTP/dCTP/dUTP (module M00053, complete in this genome):
Step 1: ADP => dADP. dADP + Thioredoxin disulfide + H2O <=> Thioredoxin + ADP (R02017, EC 1.17.4.1). Catalysed by ribonucleoside-diphosphate reductase alpha chain: LVO79_08600, LVO79_09735, nrdE; ribonucleoside-diphosphate reductase beta chain: nrdF.
Step 2: dADP => dATP. ATP + dADP <=> ADP + dATP (R01137, EC 2.7.4.6). Catalysed by nucleoside-diphosphate kinase: ndk.
Step 3: New starting compound: GDP => dGDP. dGDP + Thioredoxin disulfide + H2O <=> GDP + Thioredoxin (R02019, EC 1.17.4.1). Catalysed by ribonucleoside-diphosphate reductase alpha chain: LVO79_08600, LVO79_09735, nrdE; ribonucleoside-diphosphate reductase beta chain: nrdF.
Step 4: dGDP => dGTP. ATP + dGDP <=> ADP + dGTP (R01857, EC 2.7.4.6). Catalysed by nucleoside-diphosphate kinase: ndk.
Step 5: New starting compound: CDP => dCDP. dCDP + Thioredoxin disulfide + H2O <=> Thioredoxin + CDP (R02024, EC 1.17.4.1). Catalysed by ribonucleoside-diphosphate reductase alpha chain: LVO79_08600, LVO79_09735, nrdE; ribonucleoside-diphosphate reductase beta chain: nrdF.
Step 6: dCDP <=> dCTP. ATP + dCDP <=> ADP + dCTP (R02326, EC 2.7.4.6). Catalysed by nucleoside-diphosphate kinase: ndk.
Step 7: New starting compound: UDP => dUDP. Reaction R02018 (LVO79_08600, LVO79_09735, nrdE, nrdF), as in step 1 of module M00938.
Step 8: dUDP <=> dUTP. Reaction R02331 (ndk), as in step 2 of module M00938.

De novo pyrimidine biosynthesis, glutamine (+ PRPP) => UMP (module M00051, partly present):
Step 1: L-Glutamine => Carbamoyl phosphate. 2 ATP + L-Glutamine + HCO3- + H2O <=> 2 ADP + Orthophosphate + L-Glutamate + Carbamoyl phosphate (R00575, EC 6.3.5.5). Catalysed by carbamoyl-phosphate synthase large subunit: carB (LVO79_15965); carbamoyl-phosphate synthase small subunit: carA (LVO79_10105).
Step 2: Carbamoyl phosphate => N-Carbamoyl-L-aspartate. Carbamoyl phosphate + L-Aspartate <=> Orthophosphate + N-Carbamoyl-L-aspartate (R01397, EC 2.1.3.2). Catalysed by aspartate carbamoyltransferase catalytic subunit: LVO79_12535.
Step 3: N-Carbamoyl-L-aspartate <=> (S)-Dihydroorotate. (S)-Dihydroorotate + H2O <=> N-Carbamoyl-L-aspartate (R01993, EC 3.5.2.3). Catalysed by dihydroorotase: pyrC (LVO79_06270), pyrC (LVO79_12545).
Step 4: (S)-Dihydroorotate <=> Orotate. (S)-Dihydroorotate + Quinone <=> Orotate + Hydroquinone (R01868, EC 1.3.5.2). Catalysed by dihydroorotate dehydrogenase: LVO79_01540.
Step 5: Orotate + 5-Phospho-alpha-D-ribose 1-diphosphate <=> Orotidine 5'-phosphate. Orotidine 5'-phosphate + Diphosphate <=> Orotate + 5-Phospho-alpha-D-ribose 1-diphosphate (R01870, EC 2.4.2.10). Catalysed by orotate phosphoribosyltransferase: LVO79_06265.
Step 6: Orotidine 5'-phosphate => UMP. Orotidine 5'-phosphate <=> UMP + CO2 (R00965, EC 4.1.1.23). Catalysed by orotidine-5'-phosphate decarboxylase: pyrF (LVO79_00360).

Further reactions:
Uracil => UMP. UMP + Diphosphate <=> Uracil + 5-Phospho-alpha-D-ribose 1-diphosphate (R00966, EC 2.4.2.9). Catalysed by uracil phosphoribosyltransferase: upp (LVO79_02840).
UMP => Uridine. UMP + H2O <=> Uridine + Orthophosphate (R00963, EC 3.1.3.5). Catalysed by 5'/3'-nucleotidase: surE (LVO79_06190); 5'-nucleotidase / UDP-sugar diphosphatase: LVO79_01550.
Uracil <=> Pseudouridine 5'-phosphate. Uracil + D-Ribose 5-phosphate <=> Pseudouridine 5'-phosphate + H2O (R01055, EC 4.2.1.70). Catalysed by pseudouridylate synthase: LVO79_08090.
dUMP => dUDP. ATP + dUMP <=> ADP + dUDP (R02098, EC 2.7.4.9). Catalysed by dTMP kinase: tmk.
dUMP => Deoxyuridine. dUMP + H2O <=> Deoxyuridine + Orthophosphate (R02102, EC 3.1.3.5, 3.1.3.89). Catalysed by 5'/3'-nucleotidase: surE; 5'-nucleotidase: LVO79_16620; 5'-nucleotidase / UDP-sugar diphosphatase: LVO79_01550.
Deoxyuridine => dUMP. ATP + Deoxyuridine <=> ADP + dUMP (R02099, EC 2.7.1.21). Catalysed by thymidine kinase: LVO79_01925.
dTMP => Thymidine. dTMP + H2O <=> Thymidine + Orthophosphate (R01569, EC 3.1.3.5, 3.1.3.89). Catalysed by 5'/3'-nucleotidase: surE; 5'-nucleotidase: LVO79_16620; 5'-nucleotidase / UDP-sugar diphosphatase: LVO79_01550.
Thymidine => dTMP. ATP + Thymidine <=> ADP + dTMP (R01567, EC 2.7.1.21). Catalysed by thymidine kinase: LVO79_01925.
dTTP => dTMP. dTTP + H2O <=> dTMP + Diphosphate (R11323, EC 3.6.1.9, 3.6.1.-). Catalysed by nucleoside triphosphate diphosphatase: mazG (LVO79_07620); nucleoside triphosphate pyrophosphatase: LVO79_03045, LVO79_16985.
UTP => UMP. UTP + H2O <=> UMP + Diphosphate (R00662, EC 3.6.1.9, 3.6.1.-). Catalysed by nucleoside triphosphate diphosphatase: mazG; nucleoside triphosphate pyrophosphatase: LVO79_03045, LVO79_16985.
CTP => CMP. CTP + H2O <=> CMP + Diphosphate (R00515, EC 3.6.1.9, 3.6.1.-). Catalysed by nucleoside triphosphate diphosphatase: mazG; nucleoside triphosphate pyrophosphatase: LVO79_03045, LVO79_16985.
CMP => Cytidine. CMP + H2O <=> Cytidine + Orthophosphate (R00511, EC 3.1.3.5). Catalysed by 5'/3'-nucleotidase: surE; 5'-nucleotidase / UDP-sugar diphosphatase: LVO79_01550.
CMP <=> CDP. ATP + CMP <=> ADP + CDP (R00512, EC 2.7.4.25). Catalysed by CMP/dCMP kinase: LVO79_01500.
dCMP => Deoxycytidine. dCMP + H2O <=> Deoxycytidine + Orthophosphate (R01664, EC 3.1.3.5, 3.1.3.89). Catalysed by 5'/3'-nucleotidase: surE; 5'-nucleotidase: LVO79_16620; 5'-nucleotidase / UDP-sugar diphosphatase: LVO79_01550.
dCMP <=> dCDP. ATP + dCMP <=> ADP + dCDP (R01665, EC 2.7.4.25). Catalysed by CMP/dCMP kinase: LVO79_01500.
2'-Deoxy-5-hydroxymethylcytidine-5'-diphosphate => 2'-Deoxy-5-hydroxymethylcytidine-5'-triphosphate. 2'-Deoxy-5-hydroxymethylcytidine-5'-diphosphate + ATP <=> 2'-Deoxy-5-hydroxymethylcytidine-5'-triphosphate + ADP (R00139, EC 2.7.4.6). Catalysed by nucleoside-diphosphate kinase: ndk.
Deoxycytidine => Deoxyuridine. Deoxycytidine + H2O <=> Deoxyuridine + Ammonia (R02485, EC 3.5.4.5). Catalysed by cytidine deaminase: LVO79_02820.
dCTP => dUTP. dCTP + H2O <=> dUTP + Ammonia (R02325, EC 3.5.4.13). Catalysed by dCTP deaminase: LVO79_08315.
Cytidine => Uridine. Cytidine + H2O <=> Uridine + Ammonia (R01878, EC 3.5.4.5). Catalysed by cytidine deaminase: LVO79_02820.
2',3'-Cyclic UMP => 3'-UMP. 2',3'-Cyclic UMP + H2O <=> 3'-UMP (R03538, EC 3.1.4.16). Catalysed by 2',3'-cyclic-nucleotide 2'-phosphodiesterase: LVO79_11910.
3'-UMP => Uridine. 3'-UMP + H2O <=> Uridine + Orthophosphate (R01877, EC 3.1.3.6). Catalysed by 5'/3'-nucleotidase: surE.
2',3'-Cyclic CMP => 3'-CMP. 2',3'-Cyclic CMP + H2O <=> 3'-CMP (R03929, EC 3.1.4.16). Catalysed by 2',3'-cyclic-nucleotide 2'-phosphodiesterase: LVO79_11910.
3'-CMP => Cytidine. 3'-CMP + H2O <=> Cytidine + Orthophosphate (R02370, EC 3.1.3.6). Catalysed by 5'/3'-nucleotidase: surE.

Modules complete in this genome:
Pyrimidine degradation, uracil => beta-alanine, thymine => 3-aminoisobutanoate (M00046)
Pyrimidine ribonucleotide biosynthesis, UMP => UDP/UTP,CDP/CTP (M00052)
Deoxyribonucleotide biosynthesis, ADP/GDP/CDP/UDP => dATP/dGTP/dCTP/dUTP (M00053)
Pyrimidine deoxyribonucleotide biosynthesis, UDP => dTTP (M00938)
